1,4-dihydroxy-2-naphthoate biosynthesis in Nakamurella aerolata

Class: Quinol/quinone metabolism. Proteins placed by automatic annotation (unreviewed entries).

Sub-pathway: 1,4-dihydroxy-2-naphthoate from chorismate
Step 2 of 7: 2-succinyl-5-enolpyruvyl-6-hydroxy-3-cyclohexene-1-carboxylic-acid synthase (EC 2.2.1.9). Genes: menD (HKD39_04895, A0A849A7H2)
  isochorismate + 2-oxoglutarate + H(+) = 5-enolpyruvoyl-6-hydroxy-2-succinyl-cyclohex-3-ene-1-carboxylate + CO2 [RHEA:25593]
Step 4 of 7: o-succinylbenzoate synthase (EC 4.2.1.113). Genes: menC (HKD39_04890, A0A849A4R5)
  (1R,6R)-6-hydroxy-2-succinyl-cyclohexa-2,4-diene-1-carboxylate = 2-succinylbenzoate + H2O [RHEA:10196]
Step 6 of 7: 1,4-dihydroxy-2-naphthoyl-CoA synthase (EC 4.1.3.36). Genes: menB (HKD39_04840, A0A849A4Q4)
  2-succinylbenzoyl-CoA + H(+) = 1,4-dihydroxy-2-naphthoyl-CoA + H2O [RHEA:26562]
